A KEGG organism pathway
Organism: Nitrosospira multiformis (Prokaryotes > Bacteria > Betaproteobacteria > Nitrosospira)
Projected from a reference pathway through KEGG orthologs, so not all of it need apply to this organism.

[Genes]
Nmul_A0759: DNA-directed RNA polymerase subunit beta [K03043; EC 2.7.7.6]
Nmul_A0760: DNA-directed RNA polymerase subunit beta' [K03046; EC 2.7.7.6]
Nmul_A0792: DNA-directed RNA polymerase subunit alpha [K03040; EC 2.7.7.6]
Nmul_A0051: DNA-directed RNA polymerase subunit omega [K03060; EC 2.7.7.6]

This pathway is RNA polymerase - Nitrosospira multiformis.
KEGG pathway nmu03020
Class: Genetic Information Processing > Transcription
